EMBL GEMs Sphingobium chlorophenolicum L 1: Fatty Acid Degradation
Organism: Sphingobium chlorophenolicum L 1
3 reactions and 8 genes.
The model file names no subsystems; reactions are grouped by the subsystem or pathway that their identifiers have in BiGG, VMH, KEGG or MetaCyc, so a group may be only a fragment of its pathway.

1. Acyl-CoA dehydrogenase (butanoyl-CoA), EC 1.3.99.2
   Crotonoyl-CoA + H+ + Nicotinamide adenine dinucleotide - reduced => Butanoyl-CoA + Nicotinamide adenine dinucleotide  (cytosol)
   Genes: WP_013846949.1 or WP_013849361.1 or WP_041390314.1

2. Acyl-CoA dehydrogenase (hexanoyl-CoA), EC 1.3.1.44
   H+ + Trans-Hex-2-enoyl-CoA + Nicotinamide adenine dinucleotide - reduced => Hexanoyl-CoA (n-C6:0CoA) + Nicotinamide adenine dinucleotide  (cytosol)
   Genes: WP_013846949.1 or WP_013849361.1 or WP_041390314.1

3. Fatty acid  CoA ligase  tetradecanoate
   ATP + Coenzyme A + Tetradecanoate (n-C14:0) => AMP + Diphosphate + Tetradecanoyl-CoA (n-C14:0CoA)  (cytosol)
   Genes: WP_013846201.1 or WP_013846419.1 or WP_013848423.1 or WP_013849347.1 or WP_013849408.1

Genes: WP_013846949.1, WP_013849361.1, WP_041390314.1, WP_013846201.1, WP_013846419.1, WP_013848423.1, WP_013849347.1, WP_013849408.1